Protein modification > phosphorylation > CAMK protein kinase superfamily > PEP carboxylase kinase (PPCK)
Arabidopsis thaliana, MapMan bin assignment (MapMan store resource 532)

Identifier: 18.4.5.7
Parent bin: Protein modification > phosphorylation > CAMK protein kinase superfamily

Genes assigned to this bin (2):
- PPCK2 (phosphoenolpyruvate carboxylase kinase 2)
- PPCK1 (phosphoenolpyruvate carboxylase kinase 1)
